Organism: Daucus carota
Source: MapMan bin assignment (PLAZA 5.0)

Genes assigned to this bin (2):
- DCAR_023950
- DCAR_031305

MapMan bin: Chromatin organisation > DNA methylation > RNA-directed DNA methylation (RdDM) pathway > ssRNA polymerase (RDR2)
Identifier: 12.5.1.9
Parent bin: Chromatin organisation > DNA methylation > RNA-directed DNA methylation (RdDM) pathway
